One subsystem of KBase model GCF_000284235.1, a genome-scale metabolic model of Arcobacter sp. L: 5 reactions and 5 genes.
The model file names no subsystems; reactions are grouped by the subsystem or pathway that their identifiers have in BiGG, VMH, KEGG or MetaCyc, so a group may be only a fragment of its pathway.

reaction | equation | compartment | EC | gene rule | PMID
sedoheptulose-7-phosphate:D-glyceraldehyde-3-phosphate glyceronetransferase | Glyceraldehyde3-phosphate + Sedoheptulose7-phosphate <=> D-fructose-6-phosphate + D-Erythrose4-phosphate | cytosol | 2.2.1.2 | ABLL_RS01840 | -
Sedoheptulose-7-phosphate:D-glyceraldehyde-3-phosphate glycolaldehyde transferase | Glyceraldehyde3-phosphate + Sedoheptulose7-phosphate <=> ribose-5-phosphate + D-Xylulose5-phosphate | cytosol | 2.2.1.1 | ABLL_RS01570 | -
D-ribose-5-phosphate aldose-ketose-isomerase | ribose-5-phosphate <=> D-Ribulose5-phosphate | cytosol | 5.3.1.6 | ABLL_RS03970 | -
D-Ribulose-5-phosphate 3-epimerase | D-Ribulose5-phosphate <=> D-Xylulose5-phosphate | cytosol | 5.1.3.1 | ABLL_RS05550 | -
ATP:D-ribose-5-phosphate diphosphotransferase | ATP + ribose-5-phosphate <=> AMP + H+ + PRPP | cytosol | 2.7.6.1 | ABLL_RS03155 | -

Genes: ABLL_RS03970, ABLL_RS05550, ABLL_RS01840, ABLL_RS03155, ABLL_RS01570

Subsystem: Pentose phosphate pathway